Polyamine metabolism > spermidine biosynthesis
Physcomitrium patens, MapMan bin assignment (MapMan store resource 542)

Identifier: 8.2
Parent bin: Polyamine metabolism
Child terms with annotated genes: Polyamine metabolism > spermidine biosynthesis > S-adenosyl methionine decarboxylase (6); Polyamine metabolism > spermidine biosynthesis > spermidine synthase (2); Polyamine metabolism > spermidine biosynthesis > thermospermine synthase (3)

Polyamine metabolism > spermidine biosynthesis > S-adenosyl methionine decarboxylase (6):
pp3c15_18500v3.1 pp3c15_18520v3.1 pp3c20_3610v3.1 pp3c23_21570v3.1 pp3c9_12070v3.1 pp3c9_12120v3.1

Polyamine metabolism > spermidine biosynthesis > spermidine synthase (2):
- pp3c17_5630v3.1
- pp3c2_2980v3.1

Polyamine metabolism > spermidine biosynthesis > thermospermine synthase (3):
pp3c27_3260v3.1, pp3c5_6270v3.1, pp3c6_27380v3.1
